Fatty acid synthesis in Bacteroides uniformis ERR1204038
Subsystem of AGORA2 Bacteroides uniformis ERR1204038, a genome-scale metabolic model of Bacteroides uniformis ERR1204038, version 2.01. It holds 102 reactions and 16 genes.

reaction | equation | compartment | EC | gene rule | PMID
EAR100x: enoyl-[acyl-carrier-protein] reductase (NADH) (n-C10:0) | H+ + NADH + trans-Dec-2-enoyl-[acyl-carrier protein] -> Decanoyl-ACP (n-C10:0ACP) + NAD+ | cytosol | 1.3.1.9 | ERR1204038.contigs.RAST.CDS.2981 | -
3OAS120: 3-oxoacyl-[acyl-carrier-protein] synthase (n-C12:0) | Decanoyl-ACP (n-C10:0ACP) + H+ + Malonyl-[acyl-carrier protein] -> 3-Oxododecanoyl-[acyl-carrier protein] + acyl carrier protein + CO2 | cytosol | 2.3.1.41 | (ERR1204038.contigs.RAST.CDS.1538 or ERR1204038.contigs.RAST.CDS.4089 or ERR1204038.contigs.RAST.CDS.3508) and ERR1204038.contigs.RAST.CDS.2365 | -
3OAR120: 3-oxoacyl-[acyl-carrier-protein] reductase (n-C12:0) | 3-Oxododecanoyl-[acyl-carrier protein] + H+ + NADPH <-> (R)-3-Hydroxydodecanoyl-[acyl-carrier protein] + NADP+ | cytosol | 1.1.1.100 | ERR1204038.contigs.RAST.CDS.3511 or ERR1204038.contigs.RAST.CDS.3512 or ERR1204038.contigs.RAST.CDS.653 or ERR1204038.contigs.RAST.CDS.3745 | -
FAS140ACPrev: Fatty-acyl-ACP synthase (n-C14:0ACP), reversed | acyl carrier protein + CO2 + H2O + Myristoyl-ACP (n-C14:0ACP) + 2 NADP+ -> Dodecanoyl-ACP (n-C12:0ACP) + 3 H+ + Malonyl-[acyl-carrier protein] + 2 NADPH | cytosol | - | - | -
3OAS140: 3-oxoacyl-[acyl-carrier-protein] synthase (n-C14:0) | Dodecanoyl-ACP (n-C12:0ACP) + H+ + Malonyl-[acyl-carrier protein] -> 3-Oxotetradecanoyl-[acyl-carrier protein] + acyl carrier protein + CO2 | cytosol | 2.3.1.41 | (ERR1204038.contigs.RAST.CDS.4089 or ERR1204038.contigs.RAST.CDS.1538 or ERR1204038.contigs.RAST.CDS.3508) and ERR1204038.contigs.RAST.CDS.2365 | -
3OAR140: 3-oxoacyl-[acyl-carrier-protein] reductase (n-C14:0) | 3-Oxotetradecanoyl-[acyl-carrier protein] + H+ + NADPH <-> (R)-3-Hydroxytetradecanoyl-[acyl-carrier protein] + NADP+ | cytosol | 1.1.1.100 | ERR1204038.contigs.RAST.CDS.3745 or ERR1204038.contigs.RAST.CDS.3511 or ERR1204038.contigs.RAST.CDS.3512 or ERR1204038.contigs.RAST.CDS.653 | -
3OAS100: 3-oxoacyl-[acyl-carrier-protein] synthase (n-C10:0) | H+ + Malonyl-[acyl-carrier protein] + Octanoyl-ACP (n-C8:0ACP) -> 3-Oxodecanoyl-[acyl-carrier protein] + acyl carrier protein + CO2 | cytosol | 2.3.1.41 | (ERR1204038.contigs.RAST.CDS.4089 or ERR1204038.contigs.RAST.CDS.1538 or ERR1204038.contigs.RAST.CDS.3508) and ERR1204038.contigs.RAST.CDS.2365 | -
3OAR100: 3-oxoacyl-[acyl-carrier-protein] reductase (n-C10:0) | 3-Oxodecanoyl-[acyl-carrier protein] + H+ + NADPH <-> (R)-3-Hydroxydecanoyl-[acyl-carrier protein] + NADP+ | cytosol | 1.1.1.100 | ERR1204038.contigs.RAST.CDS.3745 or ERR1204038.contigs.RAST.CDS.653 or ERR1204038.contigs.RAST.CDS.3512 or ERR1204038.contigs.RAST.CDS.3511 | -
3OAS10M11: 10-methyl-undecanoyl-ACPmalonyl-[acyl-carrier-protein] C-acyltransferase (decarboxylating) | 10-methyl-undecanoyl-ACP + H+ + Malonyl-[acyl-carrier protein] -> 12-methyl-3-oxo-tridecanoyl-ACP + acyl carrier protein + CO2 | cytosol | 2.3.1.41 | (ERR1204038.contigs.RAST.CDS.1538 or ERR1204038.contigs.RAST.CDS.4089 or ERR1204038.contigs.RAST.CDS.3508) and ERR1204038.contigs.RAST.CDS.2365 | -
3OAR12M13: 12-methyl-3-oxo-tridecanoyl-ACPNADP+ oxidoreductase | 12-methyl-3-oxo-tridecanoyl-ACP + H+ + NADPH <-> 12-methyl-3-hydroxy-tridecanoyl-ACP + NADP+ | cytosol | 1.1.1.100 | ERR1204038.contigs.RAST.CDS.3745 or ERR1204038.contigs.RAST.CDS.653 or ERR1204038.contigs.RAST.CDS.3512 or ERR1204038.contigs.RAST.CDS.3511 | -
3OAS10M12: 10-methyl-dodecanoyl-ACPmalonyl-[acyl-carrier-protein] C-acyltransferase (decarboxylating) | 10-methyl-dodecanoyl-ACP + H+ + Malonyl-[acyl-carrier protein] -> 12-methyl-3-oxo-tetra-decanoyl-ACP + acyl carrier protein + CO2 | cytosol | 2.3.1.41 | ERR1204038.contigs.RAST.CDS.2365 and (ERR1204038.contigs.RAST.CDS.3508 or ERR1204038.contigs.RAST.CDS.4089 or ERR1204038.contigs.RAST.CDS.1538) | -
3OAR12M14: 12-methyl-3-oxo-tetra-decanoyl-ACPNADP+ oxidoreductase | 12-methyl-3-oxo-tetra-decanoyl-ACP + H+ + NADPH <-> 12-methyl-3-hydroxy-tetra-decanoyl-ACP + NADP+ | cytosol | 1.1.1.100 | ERR1204038.contigs.RAST.CDS.3745 or ERR1204038.contigs.RAST.CDS.3512 or ERR1204038.contigs.RAST.CDS.3511 or ERR1204038.contigs.RAST.CDS.653 | -
3HAD12M14: 12-methyl-3-hydroxy-tetra-decanoyl-ACP hydro-lyase | 12-methyl-3-hydroxy-tetra-decanoyl-ACP -> 12-methyl-trans-tetra-dec-2-enoyl-ACP + H2O | cytosol | 4.2.1.59 | - | -
EAR12M14x: 12-methyl-trans-tetra-dec-2-enoyl-ACPNAD+ oxidoreductase (A-specific) | 12-methyl-trans-tetra-dec-2-enoyl-ACP + H+ + NADH -> 12-methyl-tetra-decanoyl-ACP + NAD+ | cytosol | 1.3.1.9 | ERR1204038.contigs.RAST.CDS.2981 | -
3OAS12M14: 12-methyl-tetra-decanoyl-ACPmalonyl-[acyl-carrier-protein] C-acyltransferase (decarboxylating) | 12-methyl-tetra-decanoyl-ACP + H+ + Malonyl-[acyl-carrier protein] -> 14-methyl-3-oxo-hexa-decanoyl-ACP + acyl carrier protein + CO2 | cytosol | 2.3.1.41 | (ERR1204038.contigs.RAST.CDS.4089 or ERR1204038.contigs.RAST.CDS.1538 or ERR1204038.contigs.RAST.CDS.3508) and ERR1204038.contigs.RAST.CDS.2365 | -
3OAR14M16: 14-methyl-3-oxo-hexa-decanoyl-ACPNADP+ oxidoreductase | 14-methyl-3-oxo-hexa-decanoyl-ACP + H+ + NADPH <-> 14-methyl-3-hydroxy-hexa-decanoyl-ACP + NADP+ | cytosol | 1.1.1.100 | ERR1204038.contigs.RAST.CDS.3512 or ERR1204038.contigs.RAST.CDS.3511 or ERR1204038.contigs.RAST.CDS.653 or ERR1204038.contigs.RAST.CDS.3745 | -
3HAD14M16: 14-methyl-3-hydroxy-hexa-decanoyl-ACP hydro-lyase | 14-methyl-3-hydroxy-hexa-decanoyl-ACP -> 14-methyl-trans-hexa-dec-2-enoyl-ACP + H2O | cytosol | 4.2.1.59 | - | -
EAR14M16x: 14-methyl-trans-hexa-dec-2-enoyl-ACPNAD+ oxidoreductase (A-specific) | 14-methyl-trans-hexa-dec-2-enoyl-ACP + H+ + NADH -> 14-methyl-hexa-decanoyl-ACP + NAD+ | cytosol | 1.3.1.9 | ERR1204038.contigs.RAST.CDS.2981 | -
3OAS11M12: 11-methyl-dodecanoyl-ACPmalonyl-[acyl-carrier-protein] C-acyltransferase (decarboxylating) | 11-methyl-dodecanoyl-ACP + H+ + Malonyl-[acyl-carrier protein] -> 13-methyl-3-oxo-tetra-decanoyl-ACP + acyl carrier protein + CO2 | cytosol | 2.3.1.41 | (ERR1204038.contigs.RAST.CDS.3508 or ERR1204038.contigs.RAST.CDS.1538 or ERR1204038.contigs.RAST.CDS.4089) and ERR1204038.contigs.RAST.CDS.2365 | -
3OAR13M14: 13-methyl-3-oxo-tetra-decanoyl-ACPNADP+ oxidoreductase | 13-methyl-3-oxo-tetra-decanoyl-ACP + H+ + NADPH <-> 13-methyl-3-hydroxy-tetra-decanoyl-ACP + NADP+ | cytosol | 1.1.1.100 | ERR1204038.contigs.RAST.CDS.3745 or ERR1204038.contigs.RAST.CDS.653 or ERR1204038.contigs.RAST.CDS.3512 or ERR1204038.contigs.RAST.CDS.3511 | -
3HAD13M14: 13-methyl-3-hydroxy-tetra-decanoyl-ACP hydro-lyase | 13-methyl-3-hydroxy-tetra-decanoyl-ACP -> 13-methyl-trans-tetra-dec-2-enoyl-ACP + H2O | cytosol | 4.2.1.59 | - | -
EAR13M14x: 13-methyl-trans-tetra-dec-2-enoyl-ACPNAD+ oxidoreductase (A-specific) | 13-methyl-trans-tetra-dec-2-enoyl-ACP + H+ + NADH -> 13-methyl-tetra-decanoyl-ACP + NAD+ | cytosol | 1.3.1.9 | ERR1204038.contigs.RAST.CDS.2981 | -
3OAS13M14: 13-methyl-tetra-decanoyl-ACPmalonyl-[acyl-carrier-protein] C-acyltransferase (decarboxylating) | 13-methyl-tetra-decanoyl-ACP + H+ + Malonyl-[acyl-carrier protein] -> 15-methyl-3-oxo-hexa-decanoyl-ACP + acyl carrier protein + CO2 | cytosol | 2.3.1.41 | ERR1204038.contigs.RAST.CDS.2365 and (ERR1204038.contigs.RAST.CDS.1538 or ERR1204038.contigs.RAST.CDS.4089 or ERR1204038.contigs.RAST.CDS.3508) | -
3OAR15M16: 15-methyl-3-oxo-hexa-decanoyl-ACPNADP+ oxidoreductase | 15-methyl-3-oxo-hexa-decanoyl-ACP + H+ + NADPH <-> 15-methyl-3-hydroxy-hexa-decanoyl-ACP + NADP+ | cytosol | 1.1.1.100 | ERR1204038.contigs.RAST.CDS.653 or ERR1204038.contigs.RAST.CDS.3511 or ERR1204038.contigs.RAST.CDS.3512 or ERR1204038.contigs.RAST.CDS.3745 | -
3HAD15M16: 15-methyl-3-hydroxy-hexa-decanoyl-ACP hydro-lyase | 15-methyl-3-hydroxy-hexa-decanoyl-ACP -> 15-methyl-trans-hexa-dec-2-enoyl-ACP + H2O | cytosol | 4.2.1.59 | - | -
EAR15M16x: 15-methyl-trans-hexa-dec-2-enoyl-ACPNAD+ oxidoreductase (A-specific) | 15-methyl-trans-hexa-dec-2-enoyl-ACP + H+ + NADH -> 15-methyl-hexa-decanoyl-ACP + NAD+ | cytosol | 1.3.1.9 | ERR1204038.contigs.RAST.CDS.2981 | -
3OAS12M13: 12-methyl-tridecanoyl-ACPmalonyl-[acyl-carrier-protein] C-acyltransferase (decarboxylating) | 12-methyl-tridecanoyl-ACP + H+ + Malonyl-[acyl-carrier protein] -> 14-methyl-3-oxo-pentadecanoyl-ACP + acyl carrier protein + CO2 | cytosol | 2.3.1.41 | (ERR1204038.contigs.RAST.CDS.1538 or ERR1204038.contigs.RAST.CDS.4089 or ERR1204038.contigs.RAST.CDS.3508) and ERR1204038.contigs.RAST.CDS.2365 | -
3OAR14M15: 14-methyl-3-oxo-pentadecanoyl-ACPNADP+ oxidoreductase | 14-methyl-3-oxo-pentadecanoyl-ACP + H+ + NADPH <-> 14-methyl-3-hydroxy-pentadecanoyl-ACP + NADP+ | cytosol | 1.1.1.100 | ERR1204038.contigs.RAST.CDS.3745 or ERR1204038.contigs.RAST.CDS.653 or ERR1204038.contigs.RAST.CDS.3511 or ERR1204038.contigs.RAST.CDS.3512 | -
3OAS160: 3-oxoacyl-[acyl-carrier-protein] synthase (n-C16:0) | H+ + Malonyl-[acyl-carrier protein] + Myristoyl-ACP (n-C14:0ACP) -> 3-Oxohexadecanoyl-[acyl-carrier protein] + acyl carrier protein + CO2 | cytosol | 2.3.1.41 | (ERR1204038.contigs.RAST.CDS.3508 or ERR1204038.contigs.RAST.CDS.4089 or ERR1204038.contigs.RAST.CDS.1538) and ERR1204038.contigs.RAST.CDS.2365 | -
3OAR160: 3-oxoacyl-[acyl-carrier-protein] reductase (n-C16:0) | 3-Oxohexadecanoyl-[acyl-carrier protein] + H+ + NADPH <-> R-3-hydroxypalmitoyl-[acyl-carrier protein] + NADP+ | cytosol | 1.1.1.100 | ERR1204038.contigs.RAST.CDS.653 or ERR1204038.contigs.RAST.CDS.3511 or ERR1204038.contigs.RAST.CDS.3512 or ERR1204038.contigs.RAST.CDS.3745 | -
3OAS180: 3-oxoacyl-[acyl-carrier-protein] synthase (n-C18:0) | H+ + Malonyl-[acyl-carrier protein] + Palmitoyl-ACP (n-C16:0ACP) -> 3-Oxooctadecanoyl-[acyl-carrier protein] + acyl carrier protein + CO2 | cytosol | 2.3.1.41 | (ERR1204038.contigs.RAST.CDS.3508 or ERR1204038.contigs.RAST.CDS.4089 or ERR1204038.contigs.RAST.CDS.1538) and ERR1204038.contigs.RAST.CDS.2365 | -
3OAR180: 3-oxoacyl-[acyl-carrier-protein] reductase (n-C18:0) | 3-Oxooctadecanoyl-[acyl-carrier protein] + H+ + NADPH <-> (R)-3-Hydroxyoctadecanoyl-[acyl-carrier protein] + NADP+ | cytosol | 1.1.1.100 | ERR1204038.contigs.RAST.CDS.653 or ERR1204038.contigs.RAST.CDS.3511 or ERR1204038.contigs.RAST.CDS.3512 or ERR1204038.contigs.RAST.CDS.3745 | -
3OAS2M3: 2-methylpropionyl-ACPmalonyl-[acyl-carrier-protein] C-acyltransferase (decarboxylating) | 2-methylpropionyl-ACP,isobutyryl-ACP + H+ + Malonyl-[acyl-carrier protein] -> 4-methyl-3-oxo-pentanoyl-ACP + acyl carrier protein + CO2 | cytosol | 2.3.1.41 | ERR1204038.contigs.RAST.CDS.2365 and (ERR1204038.contigs.RAST.CDS.3508 or ERR1204038.contigs.RAST.CDS.4089 or ERR1204038.contigs.RAST.CDS.1538) | -
3OAR4M5: 4-methyl-3-oxo-pentanoyl-ACPNADP+ oxidoreductase | 4-methyl-3-oxo-pentanoyl-ACP + H+ + NADPH <-> 4-methyl-3-hydroxy-pentanoyl-ACP + NADP+ | cytosol | 1.1.1.100 | ERR1204038.contigs.RAST.CDS.653 or ERR1204038.contigs.RAST.CDS.3511 or ERR1204038.contigs.RAST.CDS.3512 or ERR1204038.contigs.RAST.CDS.3745 | -
3OAS3M4: 3-methylbutanoyl-ACPmalonyl-[acyl-carrier-protein] C-acyltransferase (decarboxylating) | 3-methylbutanoyl-ACP,isovaleryl-ACP + H+ + Malonyl-[acyl-carrier protein] -> 5-methyl-3-oxo-hexanoyl-ACP + acyl carrier protein + CO2 | cytosol | 2.3.1.41 | ERR1204038.contigs.RAST.CDS.2365 and (ERR1204038.contigs.RAST.CDS.1538 or ERR1204038.contigs.RAST.CDS.4089 or ERR1204038.contigs.RAST.CDS.3508) | -
3OAR5M6: 5-methyl-3-oxo-hexanoyl-ACPNADP+ oxidoreductase | 5-methyl-3-oxo-hexanoyl-ACP + H+ + NADPH <-> 5-methyl-3-hydroxy-hexanoyl-ACP + NADP+ | cytosol | 1.1.1.100 | ERR1204038.contigs.RAST.CDS.3512 or ERR1204038.contigs.RAST.CDS.3511 or ERR1204038.contigs.RAST.CDS.653 or ERR1204038.contigs.RAST.CDS.3745 | -
3HAD5M6: 5-methyl-3-hydroxy-hexanoyl-ACP hydro-lyase | 5-methyl-3-hydroxy-hexanoyl-ACP -> 5-methyl-trans-hex-2-enoyl-ACP + H2O | cytosol | 4.2.1.59 | - | -
EAR5M6x: 5-methyl-trans-hex-2-enoyl-ACPNAD+ oxidoreductase (A-specific) | 5-methyl-trans-hex-2-enoyl-ACP + H+ + NADH -> 5-methyl-hexanoyl-ACP + NAD+ | cytosol | 1.3.1.9 | ERR1204038.contigs.RAST.CDS.2981 | -
3OAS5M6: 5-methyl-hexanoyl-ACPmalonyl-[acyl-carrier-protein] C-acyltransferase (decarboxylating) | 5-methyl-hexanoyl-ACP + H+ + Malonyl-[acyl-carrier protein] -> 7-methyl-3-oxo-octanoyl-ACP + acyl carrier protein + CO2 | cytosol | 2.3.1.41 | ERR1204038.contigs.RAST.CDS.2365 and (ERR1204038.contigs.RAST.CDS.4089 or ERR1204038.contigs.RAST.CDS.1538 or ERR1204038.contigs.RAST.CDS.3508) | -
3OAR7M8: 7-methyl-3-oxo-octanoyl-ACPNADP+ oxidoreductase | 7-methyl-3-oxo-octanoyl-ACP + H+ + NADPH <-> 7-methyl-3-hydroxy-octanoyl-ACP + NADP+ | cytosol | 1.1.1.100 | ERR1204038.contigs.RAST.CDS.3511 or ERR1204038.contigs.RAST.CDS.3512 or ERR1204038.contigs.RAST.CDS.653 or ERR1204038.contigs.RAST.CDS.3745 | -
3HAD7M8: 7-methyl-3-hydroxy-octanoyl-ACP hydro-lyase | 7-methyl-3-hydroxy-octanoyl-ACP -> 7-methyl-trans-oct-2-enoyl-ACP + H2O | cytosol | 4.2.1.59 | - | -
EAR7M8x: 7-methyl-trans-oct-2-enoyl-ACPNAD+ oxidoreductase (A-specific) | 7-methyl-trans-oct-2-enoyl-ACP + H+ + NADH -> 7-methyl-octanoyl-ACP + NAD+ | cytosol | 1.3.1.9 | ERR1204038.contigs.RAST.CDS.2981 | -
3OAS7M8: 7-methyl-octanoyl-ACPmalonyl-[acyl-carrier-protein] C-acyltransferase (decarboxylating) | 7-methyl-octanoyl-ACP + H+ + Malonyl-[acyl-carrier protein] -> 9-methyl-3-oxo-decanoyl-ACP + acyl carrier protein + CO2 | cytosol | 2.3.1.41 | ERR1204038.contigs.RAST.CDS.2365 and (ERR1204038.contigs.RAST.CDS.1538 or ERR1204038.contigs.RAST.CDS.4089 or ERR1204038.contigs.RAST.CDS.3508) | -
3OAR9M10: 9-methyl-3-oxo-decanoyl-ACPNADP+ oxidoreductase | 9-methyl-3-oxo-decanoyl-ACP + H+ + NADPH <-> 9-methyl-3-hydroxy-decanoyl-ACP + NADP+ | cytosol | 1.1.1.100 | ERR1204038.contigs.RAST.CDS.653 or ERR1204038.contigs.RAST.CDS.3512 or ERR1204038.contigs.RAST.CDS.3511 or ERR1204038.contigs.RAST.CDS.3745 | -
3HAD9M10: 9-methyl-3-hydroxy-decanoyl-ACP hydro-lyase | 9-methyl-3-hydroxy-decanoyl-ACP -> 9-methyl-trans-dec-2-enoyl-ACP + H2O | cytosol | 4.2.1.59 | - | -
EAR9M10x: 9-methyl-trans-dec-2-enoyl-ACPNAD+ oxidoreductase (A-specific) | 9-methyl-trans-dec-2-enoyl-ACP + H+ + NADH -> 9-methyl-decanoyl-ACP + NAD+ | cytosol | 1.3.1.9 | ERR1204038.contigs.RAST.CDS.2981 | -
3OAS9M10: 9-methyl-decanoyl-ACPmalonyl-[acyl-carrier-protein] C-acyltransferase (decarboxylating) | 9-methyl-decanoyl-ACP + H+ + Malonyl-[acyl-carrier protein] -> 11-methyl-3-oxo-dodecanoyl-ACP + acyl carrier protein + CO2 | cytosol | 2.3.1.41 | (ERR1204038.contigs.RAST.CDS.3508 or ERR1204038.contigs.RAST.CDS.1538 or ERR1204038.contigs.RAST.CDS.4089) and ERR1204038.contigs.RAST.CDS.2365 | -
3OAR11M12: 11-methyl-3-oxo-dodecanoyl-ACPNADP+ oxidoreductase | 11-methyl-3-oxo-dodecanoyl-ACP + H+ + NADPH <-> 11-methyl-3-hydroxy-dodecanoyl-ACP + NADP+ | cytosol | 1.1.1.100 | ERR1204038.contigs.RAST.CDS.3511 or ERR1204038.contigs.RAST.CDS.3512 or ERR1204038.contigs.RAST.CDS.653 or ERR1204038.contigs.RAST.CDS.3745 | -
3HAD11M12: 11-methyl-3-hydroxy-dodecanoyl-ACP hydro-lyase | 11-methyl-3-hydroxy-dodecanoyl-ACP -> 11-methyl-trans-dodec-2-enoyl-ACP + H2O | cytosol | 4.2.1.59 | - | -
EAR11M12x: 11-methyl-trans-dodec-2-enoyl-ACPNAD+ oxidoreductase (A-specific) | 11-methyl-trans-dodec-2-enoyl-ACP + H+ + NADH -> 11-methyl-dodecanoyl-ACP + NAD+ | cytosol | 1.3.1.9 | ERR1204038.contigs.RAST.CDS.2981 | -
3OAS4M3O6: 4-methyl-3-oxo-hexanoyl-ACPmalonyl-[acyl-carrier-protein] C-acyltransferase (decarboxylating) | 2-methylbutanoyl-ACP,2-methylbutyryl-ACP + H+ + Malonyl-[acyl-carrier protein] -> 4-methyl-3-oxo-hexanoyl-ACP + acyl carrier protein + CO2 | cytosol | 2.3.1.41 | (ERR1204038.contigs.RAST.CDS.1538 or ERR1204038.contigs.RAST.CDS.4089 or ERR1204038.contigs.RAST.CDS.3508) and ERR1204038.contigs.RAST.CDS.2365 | -
3OAR4M6: 4-methyl-3-oxo-hexanoyl-ACPNADP+ oxidoreductase | 4-methyl-3-oxo-hexanoyl-ACP + H+ + NADPH <-> 4-methyl-3-hydroxy-hexanoyl-ACP + NADP+ | cytosol | 1.1.1.100 | ERR1204038.contigs.RAST.CDS.3745 or ERR1204038.contigs.RAST.CDS.3512 or ERR1204038.contigs.RAST.CDS.3511 or ERR1204038.contigs.RAST.CDS.653 | -
3HAD4M6: 4-methyl-3-hydroxy-hexanoyl-ACP hydro-lyase | 4-methyl-3-hydroxy-hexanoyl-ACP -> 4-methyl-trans-hex-2-enoyl-ACP + H2O | cytosol | 4.2.1.59 | - | -
EAR4M6x: 4-methyl-trans-hex-2-enoyl-ACPNAD+ oxidoreductase (A-specific) | 4-methyl-trans-hex-2-enoyl-ACP + H+ + NADH -> 4-methyl-hexanoyl-ACP + NAD+ | cytosol | 1.3.1.9 | ERR1204038.contigs.RAST.CDS.2981 | -
3OAS4M6: 4-methyl-hexanoyl-ACPmalonyl-[acyl-carrier-protein] C-acyltransferase (decarboxylating) | 4-methyl-hexanoyl-ACP + H+ + Malonyl-[acyl-carrier protein] -> 6-methyl-3-oxo-octanoyl-ACP + acyl carrier protein + CO2 | cytosol | 2.3.1.41 | (ERR1204038.contigs.RAST.CDS.4089 or ERR1204038.contigs.RAST.CDS.1538 or ERR1204038.contigs.RAST.CDS.3508) and ERR1204038.contigs.RAST.CDS.2365 | -
3OAR6M8: 6-methyl-3-oxo-octanoyl-ACPNADP+ oxidoreductase | 6-methyl-3-oxo-octanoyl-ACP + H+ + NADPH <-> 6-methyl-3-hydroxy-octanoyl-ACP + NADP+ | cytosol | 1.1.1.100 | ERR1204038.contigs.RAST.CDS.653 or ERR1204038.contigs.RAST.CDS.3511 or ERR1204038.contigs.RAST.CDS.3512 or ERR1204038.contigs.RAST.CDS.3745 | -
3HAD6M8: 6-methyl-3-hydroxy-octanoyl-ACP hydro-lyase | 6-methyl-3-hydroxy-octanoyl-ACP -> 6-methyl-trans-oct-2-enoyl-ACP + H2O | cytosol | 4.2.1.59 | - | -
EAR6M8x: 6-methyl-trans-oct-2-enoyl-ACPNAD+ oxidoreductase (A-specific) | 6-methyl-trans-oct-2-enoyl-ACP + H+ + NADH -> 6-methyl-octanoyl-ACP + NAD+ | cytosol | 1.3.1.9 | ERR1204038.contigs.RAST.CDS.2981 | -
3OAS6M8: 6-methyl-octanoyl-ACPmalonyl-[acyl-carrier-protein] C-acyltransferase (decarboxylating) | 6-methyl-octanoyl-ACP + H+ + Malonyl-[acyl-carrier protein] -> 8-methyl-3-oxo-decanoyl-ACP + acyl carrier protein + CO2 | cytosol | 2.3.1.41 | ERR1204038.contigs.RAST.CDS.2365 and (ERR1204038.contigs.RAST.CDS.4089 or ERR1204038.contigs.RAST.CDS.1538 or ERR1204038.contigs.RAST.CDS.3508) | -
3OAR8M10: 8-methyl-3-oxo-decanoyl-ACPNADP+ oxidoreductase | 8-methyl-3-oxo-decanoyl-ACP + H+ + NADPH <-> 8-methyl-3-hydroxy-decanoyl-ACP + NADP+ | cytosol | 1.1.1.100 | ERR1204038.contigs.RAST.CDS.3511 or ERR1204038.contigs.RAST.CDS.3512 or ERR1204038.contigs.RAST.CDS.653 or ERR1204038.contigs.RAST.CDS.3745 | -
3HAD8M10: 8-methyl-3-hydroxy-decanoyl-ACP hydro-lyase | 8-methyl-3-hydroxy-decanoyl-ACP -> 8-methyl-trans-dec-2-enoyl-ACP + H2O | cytosol | 4.2.1.59 | - | -
EAR8M10x: 8-methyl-trans-dec-2-enoyl-ACPNAD+ oxidoreductase (A-specific) | 8-methyl-trans-dec-2-enoyl-ACP + H+ + NADH -> 8-methyl-decanoyl-ACP + NAD+ | cytosol | 1.3.1.9 | ERR1204038.contigs.RAST.CDS.2981 | -
3OAS8M10: 8-methyl-decanoyl-ACPmalonyl-[acyl-carrier-protein] C-acyltransferase (decarboxylating) | 8-methyl-decanoyl-ACP + H+ + Malonyl-[acyl-carrier protein] -> 10-methyl-3-oxo-dodecanoyl-ACP + acyl carrier protein + CO2 | cytosol | 2.3.1.41 | (ERR1204038.contigs.RAST.CDS.1538 or ERR1204038.contigs.RAST.CDS.4089 or ERR1204038.contigs.RAST.CDS.3508) and ERR1204038.contigs.RAST.CDS.2365 | -
3OAR10M12: 10-methyl-3-oxo-dodecanoyl-ACPNADP+ oxidoreductase | 10-methyl-3-oxo-dodecanoyl-ACP + H+ + NADPH <-> 10-methyl-3-hydroxy-dodecanoyl-ACP + NADP+ | cytosol | 1.1.1.100 | ERR1204038.contigs.RAST.CDS.3511 or ERR1204038.contigs.RAST.CDS.3512 or ERR1204038.contigs.RAST.CDS.653 or ERR1204038.contigs.RAST.CDS.3745 | -
3HAD10M12: 10-methyl-3-hydroxy-dodecanoyl-ACP hydro-lyase | 10-methyl-3-hydroxy-dodecanoyl-ACP -> 10-methyl-trans-dodec-2-enoyl-ACP + H2O | cytosol | 4.2.1.59 | - | -
EAR10M12x: 10-methyl-trans-dodec-2-enoyl-ACPNAD+ oxidoreductase (A-specific) | 10-methyl-trans-dodec-2-enoyl-ACP + H+ + NADH -> 10-methyl-dodecanoyl-ACP + NAD+ | cytosol | 1.3.1.9 | ERR1204038.contigs.RAST.CDS.2981 | -
3OAS4M5: 4-methyl-pentanoyl-ACPmalonyl-[acyl-carrier-protein] C-acyltransferase (decarboxylating) | 4-methyl-pentanoyl-ACP + H+ + Malonyl-[acyl-carrier protein] -> 6-methyl-3-oxo-heptanoyl-ACP + acyl carrier protein + CO2 | cytosol | 2.3.1.41 | ERR1204038.contigs.RAST.CDS.2365 and (ERR1204038.contigs.RAST.CDS.3508 or ERR1204038.contigs.RAST.CDS.1538 or ERR1204038.contigs.RAST.CDS.4089) | -
3OAR6M7: 6-methyl-3-oxo-heptanoyl-ACPNADP+ oxidoreductase | 6-methyl-3-oxo-heptanoyl-ACP + H+ + NADPH <-> 6-methyl-3-hydroxy-heptanoyl-ACP + NADP+ | cytosol | 1.1.1.100 | ERR1204038.contigs.RAST.CDS.3745 or ERR1204038.contigs.RAST.CDS.653 or ERR1204038.contigs.RAST.CDS.3511 or ERR1204038.contigs.RAST.CDS.3512 | -
3OAS60: 3-oxoacyl-[acyl-carrier-protein] synthase (n-C6:0) | Butyryl-ACP (n-C4:0ACP) + H+ + Malonyl-[acyl-carrier protein] -> 3-Oxohexanoyl-[acyl-carrier protein] + acyl carrier protein + CO2 | cytosol | 2.3.1.41 | (ERR1204038.contigs.RAST.CDS.4089 or ERR1204038.contigs.RAST.CDS.1538 or ERR1204038.contigs.RAST.CDS.3508) and ERR1204038.contigs.RAST.CDS.2365 | -
3OAR60: 3-oxoacyl-[acyl-carrier-protein] reductase (n-C6:0) | 3-Oxohexanoyl-[acyl-carrier protein] + H+ + NADPH <-> (R)-3-Hydroxyhexanoyl-[acyl-carrier protein] + NADP+ | cytosol | 1.1.1.100 | ERR1204038.contigs.RAST.CDS.3745 or ERR1204038.contigs.RAST.CDS.653 or ERR1204038.contigs.RAST.CDS.3511 or ERR1204038.contigs.RAST.CDS.3512 | -
3OAS6M7: 6-methyl-heptanoyl-ACPmalonyl-[acyl-carrier-protein] C-acyltransferase (decarboxylating) | 6-methyl-heptanoyl-ACP + H+ + Malonyl-[acyl-carrier protein] -> 8-methyl-3-oxo-nonanoyl-ACP + acyl carrier protein + CO2 | cytosol | 2.3.1.41 | (ERR1204038.contigs.RAST.CDS.1538 or ERR1204038.contigs.RAST.CDS.4089 or ERR1204038.contigs.RAST.CDS.3508) and ERR1204038.contigs.RAST.CDS.2365 | -
3OAR8M9: 8-methyl-3-oxo-nonanoyl-ACPNADP+ oxidoreductase | 8-methyl-3-oxo-nonanoyl-ACP + H+ + NADPH <-> 8-methyl-3-hydroxy-nonanoyl-ACP + NADP+ | cytosol | 1.1.1.100 | ERR1204038.contigs.RAST.CDS.3511 or ERR1204038.contigs.RAST.CDS.3512 or ERR1204038.contigs.RAST.CDS.653 or ERR1204038.contigs.RAST.CDS.3745 | -
3OAS80: 3-oxoacyl-[acyl-carrier-protein] synthase (n-C8:0) | H+ + Hexanoyl-ACP (n-C6:0ACP) + Malonyl-[acyl-carrier protein] -> 3-Oxooctanoyl-[acyl-carrier protein] + acyl carrier protein + CO2 | cytosol | 2.3.1.41 | (ERR1204038.contigs.RAST.CDS.4089 or ERR1204038.contigs.RAST.CDS.1538 or ERR1204038.contigs.RAST.CDS.3508) and ERR1204038.contigs.RAST.CDS.2365 | -
3OAR80: 3-oxoacyl-[acyl-carrier-protein] reductase (n-C8:0) | 3-Oxooctanoyl-[acyl-carrier protein] + H+ + NADPH <-> (R)-3-Hydroxyoctanoyl-[acyl-carrier protein] + NADP+ | cytosol | 1.1.1.100 | ERR1204038.contigs.RAST.CDS.3745 or ERR1204038.contigs.RAST.CDS.3512 or ERR1204038.contigs.RAST.CDS.3511 or ERR1204038.contigs.RAST.CDS.653 | -
3OAS8M9: 8-methyl-nonanoyl-ACPmalonyl-[acyl-carrier-protein] C-acyltransferase (decarboxylating) | 8-methyl-nonanoyl-ACP + H+ + Malonyl-[acyl-carrier protein] -> 10-methyl-3-oxo-undecanoyl-ACP + acyl carrier protein + CO2 | cytosol | 2.3.1.41 | ERR1204038.contigs.RAST.CDS.2365 and (ERR1204038.contigs.RAST.CDS.3508 or ERR1204038.contigs.RAST.CDS.4089 or ERR1204038.contigs.RAST.CDS.1538) | -
3OAR10M11: 10-methyl-3-oxo-undecanoyl-ACPNADP+ oxidoreductase | 10-methyl-3-oxo-undecanoyl-ACP + H+ + NADPH <-> 10-methyl-3-hydroxy-undecanoyl-ACP + NADP+ | cytosol | 1.1.1.100 | ERR1204038.contigs.RAST.CDS.3512 or ERR1204038.contigs.RAST.CDS.3511 or ERR1204038.contigs.RAST.CDS.653 or ERR1204038.contigs.RAST.CDS.3745 | -
KAS14: beta-ketoacyl-ACP synthase | Acetyl-ACP + H+ + Malonyl-[acyl-carrier protein] -> acyl carrier protein + Acetoacetyl-ACP + CO2 | cytosol | 2.3.1.41 | (ERR1204038.contigs.RAST.CDS.3508 or ERR1204038.contigs.RAST.CDS.1538 or ERR1204038.contigs.RAST.CDS.4089) and ERR1204038.contigs.RAST.CDS.2365 | -
3OAR40: 3-oxoacyl-[acyl-carrier-protein] reductase (n-C4:0) | Acetoacetyl-ACP + H+ + NADPH <-> (3R)-3-Hydroxyacyl-[acyl-carrier protein] + NADP+ | cytosol | 1.1.1.100 | ERR1204038.contigs.RAST.CDS.3511 or ERR1204038.contigs.RAST.CDS.3512 or ERR1204038.contigs.RAST.CDS.653 or ERR1204038.contigs.RAST.CDS.3745 | -
EAR10M11x: 10-methyl-trans-undec-2-enoyl-ACPNAD+ oxidoreductase (A-specific) | 10-methyl-trans-undec-2-enoyl-ACP + H+ + NADH -> 10-methyl-undecanoyl-ACP + NAD+ | cytosol | 1.3.1.9 | ERR1204038.contigs.RAST.CDS.2981 | -
EAR120x: enoyl-[acyl-carrier-protein] reductase (NADH) (n-C12:0) | H+ + NADH + trans-Dodec-2-enoyl-[acyl-carrier protein] -> Dodecanoyl-ACP (n-C12:0ACP) + NAD+ | cytosol | 1.3.1.9 | ERR1204038.contigs.RAST.CDS.2981 | -
EAR12M13x: 12-methyl-trans-tridec-2-enoyl-ACPNAD+ oxidoreductase (A-specific) | 12-methyl-trans-tridec-2-enoyl-ACP + H+ + NADH -> 12-methyl-tridecanoyl-ACP + NAD+ | cytosol | 1.3.1.9 | ERR1204038.contigs.RAST.CDS.2981 | -
EAR140x: enoyl-[acyl-carrier-protein] reductase (NADH) (n-C14:0) | H+ + NADH + trans-Tetradec-2-enoyl-[acyl-carrier protein] -> Myristoyl-ACP (n-C14:0ACP) + NAD+ | cytosol | 1.3.1.9 | ERR1204038.contigs.RAST.CDS.2981 | -
EAR14M15x: 14-methyl-trans-pentadec-2-enoyl-ACPNAD+ oxidoreductase (A-specific) | 14-methyl-trans-pentadec-2-enoyl-ACP + H+ + NADH -> 14-methyl-pentadecanoyl-ACP + NAD+ | cytosol | 1.3.1.9 | ERR1204038.contigs.RAST.CDS.2981 | -
EAR160x: enoyl-[acyl-carrier-protein] reductase (NADH) (n-C16:0) | H+ + NADH + trans-Hexadec-2-enoyl-[acyl-carrier protein] -> NAD+ + Palmitoyl-ACP (n-C16:0ACP) | cytosol | 1.3.1.9 | ERR1204038.contigs.RAST.CDS.2981 | -
EAR180x: enoyl-[acyl-carrier-protein] reductase (NADH) (n-C18:0) | H+ + NADH + trans-octadec-2-enoyl-[acyl-carrier protein] -> NAD+ + Octadecanoyl-ACP (n-C18:0ACP) | cytosol | 1.3.1.9 | ERR1204038.contigs.RAST.CDS.2981 | -
EAR40x: enoyl-[acyl-carrier-protein] reductase (NADH) (n-C4:0) | But-2-enoyl-[acyl-carrier protein] + H+ + NADH -> Butyryl-ACP (n-C4:0ACP) + NAD+ | cytosol | 1.3.1.9 | ERR1204038.contigs.RAST.CDS.2981 | -
EAR4M5x: 4-methyl-trans-pent-2-enoyl-ACPNAD+ oxidoreductase (A-specific) | 4-methyl-trans-pent-2-enoyl-ACP + H+ + NADH -> 4-methyl-pentanoyl-ACP + NAD+ | cytosol | 1.3.1.9 | ERR1204038.contigs.RAST.CDS.2981 | -
EAR60x: enoyl-[acyl-carrier-protein] reductase (NADH) (n-C6:0) | H+ + NADH + trans-Hex-2-enoyl-[acyl-carrier protein] -> Hexanoyl-ACP (n-C6:0ACP) + NAD+ | cytosol | 1.3.1.9 | ERR1204038.contigs.RAST.CDS.2981 | -
EAR6M7x: 6-methyl-trans-hept-2-enoyl-ACPNAD+ oxidoreductase (A-specific) | 6-methyl-trans-hept-2-enoyl-ACP + H+ + NADH -> 6-methyl-heptanoyl-ACP + NAD+ | cytosol | 1.3.1.9 | ERR1204038.contigs.RAST.CDS.2981 | -
EAR80x: enoyl-[acyl-carrier-protein] reductase (NADH) (n-C8:0) | H+ + NADH + trans-Oct-2-enoyl-[acyl-carrier protein] -> NAD+ + Octanoyl-ACP (n-C8:0ACP) | cytosol | 1.3.1.9 | ERR1204038.contigs.RAST.CDS.2981 | -
EAR8M9x: 8-methyl-trans-non-2-enoyl-ACPNAD+ oxidoreductase (A-specific) | 8-methyl-trans-non-2-enoyl-ACP + H+ + NADH -> 8-methyl-nonanoyl-ACP + NAD+ | cytosol | 1.3.1.9 | ERR1204038.contigs.RAST.CDS.2981 | -
FACOAL140i: Fatty-Acid- Coenzyme A Ligase (Tetradecanoate) | ATP + CoA + tetradecanoate (n-C14:0) -> AMP + Diphosphate + Tetradecanoyl-CoA (n-C14:0CoA) | cytosol | 6.2.1.3 | ERR1204038.contigs.RAST.CDS.1920 or ERR1204038.contigs.RAST.CDS.3597 or ERR1204038.contigs.RAST.CDS.3510 or ERR1204038.contigs.RAST.CDS.3313 or ERR1204038.contigs.RAST.CDS.654 or ERR1204038.contigs.RAST.CDS.1725 or ERR1204038.contigs.RAST.CDS.1466 | -
FACOAL160i: C160 Fatty Acid Activation | ATP + CoA + Hexadecanoate (n-C16:0) -> AMP + Palmitoyl-CoA (n-C16:0CoA) + Diphosphate | cytosol | 6.2.1.3 | ERR1204038.contigs.RAST.CDS.654 or ERR1204038.contigs.RAST.CDS.1725 or ERR1204038.contigs.RAST.CDS.3313 or ERR1204038.contigs.RAST.CDS.1466 or ERR1204038.contigs.RAST.CDS.1920 or ERR1204038.contigs.RAST.CDS.3597 or ERR1204038.contigs.RAST.CDS.3510 | -
FACOAL161: Fatty-Acid- Coenzyme A Ligase (Hexadecenoate) | ATP + CoA + Hexadecenoate (n-C16:1) <-> AMP + Hexadecenoyl-CoA (n-C16:1CoA) + Diphosphate | cytosol | - | ERR1204038.contigs.RAST.CDS.3510 or ERR1204038.contigs.RAST.CDS.3597 or ERR1204038.contigs.RAST.CDS.1920 or ERR1204038.contigs.RAST.CDS.1466 or ERR1204038.contigs.RAST.CDS.3313 or ERR1204038.contigs.RAST.CDS.654 or ERR1204038.contigs.RAST.CDS.1725 | -
FACOAL180i: C180 Fatty Acid Activation | ATP + CoA + octadecanoate (n-C18:0) -> AMP + Diphosphate + Stearoyl-CoA (n-C18:0CoA) | cytosol | 6.2.1.3 | ERR1204038.contigs.RAST.CDS.1466 or ERR1204038.contigs.RAST.CDS.3313 or ERR1204038.contigs.RAST.CDS.1725 or ERR1204038.contigs.RAST.CDS.654 or ERR1204038.contigs.RAST.CDS.3510 or ERR1204038.contigs.RAST.CDS.1920 or ERR1204038.contigs.RAST.CDS.3597 | -
FACOAL181i: C181 Fatty Acid Activation | ATP + CoA + octadecenoate (n-C18:1) -> AMP + Octadecenoyl-CoA (n-C18:1CoA) + Diphosphate | cytosol | 6.2.1.3 | ERR1204038.contigs.RAST.CDS.654 or ERR1204038.contigs.RAST.CDS.1725 or ERR1204038.contigs.RAST.CDS.3313 or ERR1204038.contigs.RAST.CDS.1466 or ERR1204038.contigs.RAST.CDS.3597 or ERR1204038.contigs.RAST.CDS.1920 or ERR1204038.contigs.RAST.CDS.3510 | -
FACOALAI15: fatty-acid--CoA ligase (ANTEISO15) | ATP + CoA + Fatty acid (Anteiso-C15:0) <-> fa4coa,Anteiso-C15:0 CoA Anteisopentadecanoyl-CoA + AMP + Diphosphate | cytosol | 6.2.1.3 | ERR1204038.contigs.RAST.CDS.3510 or ERR1204038.contigs.RAST.CDS.3597 or ERR1204038.contigs.RAST.CDS.1920 or ERR1204038.contigs.RAST.CDS.1466 or ERR1204038.contigs.RAST.CDS.654 or ERR1204038.contigs.RAST.CDS.1725 or ERR1204038.contigs.RAST.CDS.3313 | -
FACOALAI17: fatty-acid--CoA ligase (ANTEISO17) | ATP + CoA + Fatty acid (Anteiso-C17:0) <-> fa12coa,Anteiso-C17:0 CoA Anteisoheptadecanoyl-CoA + AMP + Diphosphate | cytosol | 6.2.1.3 | ERR1204038.contigs.RAST.CDS.3597 or ERR1204038.contigs.RAST.CDS.1920 or ERR1204038.contigs.RAST.CDS.3510 or ERR1204038.contigs.RAST.CDS.1725 or ERR1204038.contigs.RAST.CDS.654 or ERR1204038.contigs.RAST.CDS.3313 or ERR1204038.contigs.RAST.CDS.1466 | -
FACOALI14: fatty-acid--CoA ligase (ISO14) | ATP + CoA + Fatty acid (Iso-C14:0) <-> AMP + fa1coa,Iso-C14:0 CoA Isotetradecanoyl-CoA + Diphosphate | cytosol | 6.2.1.3 | ERR1204038.contigs.RAST.CDS.3510 or ERR1204038.contigs.RAST.CDS.3597 or ERR1204038.contigs.RAST.CDS.1920 or ERR1204038.contigs.RAST.CDS.1466 or ERR1204038.contigs.RAST.CDS.654 or ERR1204038.contigs.RAST.CDS.1725 or ERR1204038.contigs.RAST.CDS.3313 | -
FACOALI15: fatty-acid--CoA ligase (ISO15) | ATP + CoA + Fatty acid (Iso-C15:0) <-> AMP + fa3coa,Iso-C15:0 CoA Isopentadecanoyl-CoA + Diphosphate | cytosol | 6.2.1.3 | ERR1204038.contigs.RAST.CDS.1920 or ERR1204038.contigs.RAST.CDS.3597 or ERR1204038.contigs.RAST.CDS.3510 or ERR1204038.contigs.RAST.CDS.3313 or ERR1204038.contigs.RAST.CDS.654 or ERR1204038.contigs.RAST.CDS.1725 or ERR1204038.contigs.RAST.CDS.1466 | -
FACOALI16: fatty-acid--CoA ligase (ISO16) | ATP + CoA + Fatty acid (iso-C16:0) <-> AMP + fa6coa,Iso-C16:0 CoA Isohexadecanoyl-CoA + Diphosphate | cytosol | 6.2.1.3 | ERR1204038.contigs.RAST.CDS.654 or ERR1204038.contigs.RAST.CDS.1725 or ERR1204038.contigs.RAST.CDS.3313 or ERR1204038.contigs.RAST.CDS.1466 or ERR1204038.contigs.RAST.CDS.1920 or ERR1204038.contigs.RAST.CDS.3597 or ERR1204038.contigs.RAST.CDS.3510 | -
FACOALI17: fatty-acid--CoA ligase (ISO17) | ATP + CoA + Fatty acid (Iso-C17:0) <-> AMP + fa11coa, Iso-C17:0 CoA Isoheptadecanoyl-CoA + Diphosphate | cytosol | 6.2.1.3 | ERR1204038.contigs.RAST.CDS.3597 or ERR1204038.contigs.RAST.CDS.1920 or ERR1204038.contigs.RAST.CDS.3510 or ERR1204038.contigs.RAST.CDS.3313 or ERR1204038.contigs.RAST.CDS.654 or ERR1204038.contigs.RAST.CDS.1725 or ERR1204038.contigs.RAST.CDS.1466 | -